L-phenylalanine biosynthesis in Dethiosulfatibacter aminovorans DSM 17477

Class: Amino-acid biosynthesis. Proteins placed by automatic annotation (unreviewed entries).

Sub-pathway: phenylpyruvate from prephenate
Step 1 of 1: prephenate dehydratase (EC 4.2.1.51). Genes: SAMN02745751_01817 (A0A1M6GSA6)
  prephenate + H(+) = 3-phenylpyruvate + CO2 + H2O [RHEA:21648]
